A KEGG organism pathway
Organism: Alcanivorax sp. ALC70 (Prokaryotes > Bacteria > other Gammaproteobacteria > Alcanivorax)
The steps and any description are KEGG's general ones. This genome's genes are matched to them by orthology.

[Reactions]
- 1-Hydroxymethylnaphthalene => 1-Naphthaldehyde. 1-Hydroxymethylnaphthalene + NAD+ <=> 1-Naphthaldehyde + NADH + H+ (R06917, EC 1.1.1.1). Catalysed by S-(hydroxymethyl)glutathione dehydrogenase / alcohol dehydrogenase: frmA (ASALC70_02120); alcohol dehydrogenase, propanol-preferring: ASALC70_03954.
- (2-Naphthyl)methanol => 2-Naphthaldehyde. (2-Naphthyl)methanol + NAD+ <=> 2-Naphthaldehyde + NADH + H+ (R06927, EC 1.1.1.1). Catalysed by S-(hydroxymethyl)glutathione dehydrogenase / alcohol dehydrogenase: frmA; alcohol dehydrogenase, propanol-preferring: ASALC70_03954.

The pathway described above: Naphthalene degradation - Alcanivorax sp. ALC70
KEGG pathway alca00626
Class: Metabolism > Xenobiotics biodegradation and metabolism
